One subsystem of 2021364.4 (emmamglass/bacterialvaginosis_interactions), a genome-scale metabolic model of Bifidobacteriaceae bacterium N170: 9 reactions and 6 genes.
The model file names no subsystems; reactions are grouped by the subsystem or pathway that their identifiers have in BiGG, VMH, KEGG or MetaCyc, so a group may be only a fragment of its pathway.
Identifiers like gvg:HMPREF0421_21152 are KEGG genes, often of other species, which seem to stand in for this genome's matching genes.

- 5-diphosphomevalonate + ATP → Isopentenyldiphosphate + ADP + Phosphate + CO2 in the cytosol. Atp:(R)-5-Diphosphomevalonate Carboxy-Lyase (Adding Atp; Isopentenyl-Diphosphate-Forming) (EC 4.1.1.33), encoded by gvg:HMPREF0421_21152.
- 7 Isopentenyldiphosphate + trans,trans,cis-Geranylgeranyl diphosphate → Bactoprenyl diphosphate + 7 PPi + 7 H+ in the cytosol. Di-Trans,Poly-Cis-Decaprenyl-Diphosphate:Isopentenyl-Diphosphate (EC 2.5.1.31), encoded by gvg:HMPREF0421_20508.
- Geranyldiphosphate + Isopentenyldiphosphate → Farnesyldiphosphate + PPi + H+ in the cytosol. (2E,6E)-farnesyl diphosphate synthase (EC 2.5.1.10), encoded by gvh:HMPREF9231_0947.
- Isopentenyldiphosphate + Farnesyldiphosphate → Geranylgeranyl diphosphate + PPi + H+ in the cytosol. Trans,Trans-Farnesyl-Diphosphate:Isopentenyl-Diphosphate Farnesyltranstransferase (EC 2.5.1.29), encoded by gvh:HMPREF9231_0947.
- DMAPP + Isopentenyldiphosphate → PPi + H+ + Geranyldiphosphate in the cytosol. (2E,6E)-farnesyl diphosphate synthetase (EC 2.5.1.1), encoded by gvh:HMPREF9231_0947.
- Isopentenyldiphosphate ⇌ DMAPP in the cytosol. Isopentenylpyrophosphate Isomerase (EC 5.3.3.2), encoded by gvg:HMPREF0421_21151.
- 1-Hydroxy-2-methyl-2-butenyl 4-diphosphate + NADH + H+ → H2O + NAD + DMAPP in the cytosol. (E)-4-hydroxy-3-methylbut-2-en-1-yl diphosphate reductase (EC 1.17.1.2), encoded by tfr:BR63_04245.
- NADPH + H+ + 1-Hydroxy-2-methyl-2-butenyl 4-diphosphate → H2O + NADP + Isopentenyldiphosphate in the cytosol. (E)-4-hydroxy-3-methylbut-2-en-1-yl diphosphate reductase (EC 1.17.1.2), encoded by tfr:BR63_04245.
- Mevalonic acid + 2 NAD + CoA ⇌ HMG-CoA + 2 NADH + 2 H+ in the cytosol. Hydroxymethylglutaryl-Coa Reductase (EC 1.1.1.88), encoded by gvg:HMPREF0421_21108.

Genes: gvg:HMPREF0421_20508, gvh:HMPREF9231_0947, gvg:HMPREF0421_21151, gvg:HMPREF0421_21152, tfr:BR63_04245, gvg:HMPREF0421_21108

Subsystem: Terpenoid backbone biosynthesis